A KEGG organism pathway
Organism: Campylobacter ureolyticus (Prokaryotes > Bacteria > Campylobacterota > Campylobacter)
The steps and any description are KEGG's general ones. This genome's genes are matched to them by orthology.

## Reactions
- D-Mannose 6-phosphate <=> D-Mannose 1-phosphate (R01818, EC 5.4.2.8). Catalysed by phosphomannomutase / phosphoglucomutase: CUREO_0708.
- D-Fructose 1,6-bisphosphate => D-Fructose 6-phosphate. D-Fructose 1,6-bisphosphate + H2O <=> D-Fructose 6-phosphate + Orthophosphate (R00762, EC 3.1.3.11). Catalysed by fructose-1,6-bisphosphatase I: fbp (CUREO_0673).
- D-Fructose 1,6-bisphosphate <=> D-Glyceraldehyde 3-phosphate. D-Fructose 1,6-bisphosphate <=> Glycerone phosphate + D-Glyceraldehyde 3-phosphate (R01068, EC 4.1.2.13). Catalysed by fructose-bisphosphate aldolase, class II: fbaA (CUREO_1156).
- D-Glyceraldehyde 3-phosphate <=> Glycerone phosphate (R01015, EC 5.3.1.1). Catalysed by triosephosphate isomerase (TIM): tpiA (CUREO_1386).
- D-Fructose 1-phosphate <=> Glycerone phosphate + D-Glyceraldehyde (R02568, EC 4.1.2.13). Catalysed by fructose-bisphosphate aldolase, class II: fbaA.
- L-Fuculose 1-phosphate => (S)-Lactaldehyde + Glycerone phosphate. L-Fuculose 1-phosphate <=> Glycerone phosphate + (S)-Lactaldehyde (R02262, EC 4.1.2.17). Catalysed by L-fuculose-phosphate aldolase: CUREO_1080.
- D-Allose 6-phosphate <=> D-Allulose 6-phosphate (R09030, EC 5.3.1.6). Catalysed by ribose 5-phosphate isomerase B: rpiB (CUREO_1187).

This pathway is Fructose and mannose metabolism - Campylobacter ureolyticus.
KEGG pathway cure00051
Class: Metabolism > Carbohydrate metabolism
